Organism: Mucisphaera calidilacus. Proteins placed by automatic annotation (unreviewed entries).

Sub-pathway: FAD from FMN
Step 1 of 1: FAD synthase (EC 2.7.7.2); riboflavin kinase (EC 2.7.1.26). Genes: ribF (Pan265_06520, A0A518BUZ9)
  FMN + ATP + H(+) = FAD + diphosphate [RHEA:17237]
  riboflavin + ATP = FMN + ADP + H(+) [RHEA:14357]

Pathway: FAD biosynthesis (cofactor biosynthesis) in Mucisphaera calidilacus.
